# Phenylethylamine Metabolism (SMP0645565, PW685910)

Organism: Porphyromonas somerae DSM 23386
Category: Metabolite Pathway / Metabolic
Propagated by homology from SMP0002041

## Summary
The process of phenylethylamine metabolism starts with 2-phenylethylamine interacting with an oxygen molecule and a water molecule in the periplasmic space through a phenylethylamine oxidase. This reaction results in the release of a hydrogen peroxide, ammonium and phenylacetaldehyde. Phenylacetaldehyde is introduced into the cytosol and degraded into phenylacetate by reaction with a phenylacetaldehyde dehydrogenase. This reaction involves phenylacetaldehyde interacting with NAD, and a water molecule and then resulting in the release of NADH, and 2 hydrogen ion. Phenylacetate is then degraded. The first step involves phenylacetate interacting with an coenzyme A and an ATP driven phenylacetate-CoA ligase resulting in the release of a AMP, a diphosphate and a phenylacetyl-CoA. This resulting compound the interacts with a hydrogen ion, NADPH, and oxygen molecule through a ring 1,2-phenylacetyl-CoA epoxidase protein complex resulting in the release of a water molecule, an NADP and a 2-(1,2-epoxy-1,2-dihydrophenyl)acetyl-CoA. This compound is then metabolized by a ring 1,2 epoxyphenylacetyl-CoA isomerase resulting in a 2-oxepin-2(3H)-ylideneacetyl-CoA. This compound is then hydrolated through a oxepin-CoA hydrolase resulting in a 3-oxo-5,6-didehydrosuberyl-CoA semialdehyde. This commpound then interacts with a water molecule and NADP driven 3-oxo-5,6-dehydrosuberyl-CoA semialadehyde dehydrogenase resulting in 2 hydrogen ions, a NADPH and a 3-oxo-5,6-didehydrosuberyl-CoA. The resulting compound interacts with a coenzyme A and a 3-oxo-5,6 dehydrosuberyl-CoA thiolase resulting in an acetyl-CoA and a 2,3-didehydroadipyl-CoA. This resulting compound is the hydrated by a 2,3-dehydroadipyl-CoA hydratas resulting in a 3-hydroxyadipyl-CoA whuch is dehydrogenated through an NAD driven 3-hydroxyadipyl-CoA dehydrogenase resulting in a NADH, a hydrogen ion and a 3-oxoadipyl-CoA. The latter compound then interacts with conezyme A through a beta-ketoadipyl-CoA thiolase resulting in an acetyl-CoA and a succinyl-CoA. The succinyl-CoA is then integrated into the TCA cycle.

## Compounds and other labels in the diagram
2,3-didehydroadipyl-CoA; 2-(1,2-Epoxy-1,2-dihydrophenyl)acetyl-CoA; 2-Oxepin-2(3H)-ylideneacetyl-CoA; 3-Hydroxyadipyl-CoA; 3-Oxo-5,6-dehydrosuberyl-CoA; 3-Oxo-5,6-dehydrosuberyl-CoA semialdehyde; 3-Oxoadipyl-CoA; Acetyl-CoA; Adenosine monophosphate; Adenosine triphosphate; Ammonium; Coenzyme A; Hydrogen Ion; Hydrogen peroxide; NAD; NADH; NADP; NADPH; Oxygen; Phenylacetaldehyde; Phenylacetic acid; Phenylacetyl-CoA; Phenylethylamine; Pyrophosphate; Succinyl-CoA; Water